XMP biosynthesis via de novo pathway in Flammeovirga pacifica

Class: Purine metabolism. Proteins placed by automatic annotation (unreviewed entries).

Sub-pathway: XMP from IMP
Step 1 of 1: IMP dehydrogenase (EC 1.1.1.205). Genes: guaB (NH26_06060, A0A1S1YY67)
  IMP + NAD(+) + H2O = XMP + NADH + H(+) [RHEA:11708]
